4-amino-4-deoxy-beta-L-arabinose-lipid A biosynthesis in Klebsiella pneumoniae subsp. pneumoniae HS11286

Class: Lipopolysaccharide metabolism. Proteins placed by automatic annotation (unreviewed entries).

Other members. Genes: arnT (KPHS_49980, A0A0H3GZQ8)
